L-methionine biosynthesis via de novo pathway in Metarhizium hybridum

Class: Amino-acid biosynthesis. Proteins placed by automatic annotation (unreviewed entries).

Sub-pathway: L-homoserine from L-aspartate
Step 2 of 3: aspartate-semialdehyde dehydrogenase (EC 1.2.1.11). Genes: MAN_02589 (A0A0B4F7P4)
  L-aspartate 4-semialdehyde + phosphate + NADP(+) = 4-phospho-L-aspartate + NADPH + H(+) [RHEA:24284]
Step 3 of 3: homoserine dehydrogenase (EC 1.1.1.3). Genes: MAN_04190 (A0A0B4FHS5)
  L-homoserine + NADP(+) = L-aspartate 4-semialdehyde + NADPH + H(+) [RHEA:15761]

Not placed at a step:
Other members. Genes: MAN_01457 (A0A0B4FN83)
